Target: hsa-miR-9-3p
Organism: Homo sapiens
Evidence: text mining, prediction, high-throughput screens or automatic expansion of pathway diagrams; not curated as such by hand
Identifier: MIMAT0000442

Text-mined or predicted regulation:
Transcription factors without a cited paper, each regulates transcription of hsa-miR-9-3p: BCL11A, CTBP2, SUZ12, TCF12 [ENCODE]